Pathway: Porphyrin metabolism - Campylobacter hepaticus
KEGG pathway chw00860
Organism: Campylobacter hepaticus (Prokaryotes > Bacteria > Campylobacterota > Campylobacter)
The steps and any description are KEGG's general ones. This genome's genes are matched to them by orthology.
Only part of this genome's gene assignments is listed here.
Class: Metabolism > Metabolism of cofactors and vitamins

Reactions:
(S)-4-Amino-5-oxopentanoate => 5-Aminolevulinate. 5-Aminolevulinate <=> (S)-4-Amino-5-oxopentanoate (R02272, EC 5.4.3.8). Catalysed by glutamate-1-semialdehyde 2,1-aminomutase: hemL (A2J15_002535).
Hydroxymethylbilane => Uroporphyrinogen III. Hydroxymethylbilane <=> Uroporphyrinogen III + H2O (R03165, EC 4.2.1.75). Catalysed by uroporphyrinogen-III synthase: A2J15_001580.
Coproporphyrinogen III => Protoporphyrinogen IX. Coproporphyrinogen III + 2 S-Adenosyl-L-methionine <=> Protoporphyrinogen IX + 2 CO2 + 2 L-Methionine + 2 5'-Deoxyadenosine (R06895, EC 1.3.98.3). Catalysed by oxygen-independent coproporphyrinogen III oxidase: hemN (A2J15_001990).
Protoporphyrinogen IX => Protoporphyrin. Protoporphyrinogen IX + 3 Acceptor <=> Protoporphyrin + 3 Reduced acceptor (R12605, EC 1.3.99.-). Catalysed by protoporphyrinogen IX oxidase: hemJ (A2J15_007320).
Heme => Biliverdin-IX-delta + Fe2+. Heme + 3 Reduced acceptor + 3 Oxygen <=> Biliverdin-IX-delta + CO + Fe2+ + 3 Acceptor + 3 H2O (R11816, EC 1.14.99.58). Catalysed by heme oxygenase (biliverdin-IX-beta and delta-forming): hugZ (A2J15_006655).
Heme => Biliverdin-IX-beta + Fe2+. Heme + 3 Reduced acceptor + 3 Oxygen <=> Biliverdin-IX-beta + CO + Fe2+ + 3 Acceptor + 3 H2O (R11817, EC 1.14.99.58). Catalysed by heme oxygenase (biliverdin-IX-beta and delta-forming): hugZ.

Modules complete in this genome:
Heme biosynthesis, plants and bacteria, glutamate => heme (M00121)
